RNA processing > messenger ribonucleoparticle (mRNP) export > TREX/THO mRNP trafficking complex > THO subcomplex > component THOC7
Prasinoderma coloniale, MapMan bin assignment (PLAZA 5.0)

Identifier: 16.10.1.1.6
Parent bin: RNA processing > messenger ribonucleoparticle (mRNP) export > TREX/THO mRNP trafficking complex > THO subcomplex

Genes assigned to this bin (1):
- PRCOL_00001653
